L-histidine biosynthesis in Candidatus Syntropharchaeum butanivorans

Class: Amino-acid biosynthesis. Proteins placed by automatic annotation (unreviewed entries).

Sub-pathway: L-histidine from 5-phospho-alpha-D-ribose 1-diphosphate
Step 1 of 9: ATP phosphoribosyltransferase (EC 2.4.2.17). Genes: hisG (SBU_000304, A0A1F2P8J7)
  1-(5-phospho-beta-D-ribosyl)-ATP + diphosphate = 5-phospho-alpha-D-ribose 1-diphosphate + ATP [RHEA:18473]
Step 3 of 9: phosphoribosyl-AMP cyclohydrolase (EC 3.5.4.19). Genes: hisI (SBU_001156, A0A1F2P444)
  1-(5-phospho-beta-D-ribosyl)-5'-AMP + H2O = 1-(5-phospho-beta-D-ribosyl)-5-[(5-phospho-beta-D-ribosylamino)methylideneamino]imidazole-4-carboxamide [RHEA:20049]
Step 4 of 9: 1-(5-phosphoribosyl)-5-[(5-phosphoribosylamino)methylideneamino]imidazole-4-carboxamide isomerase (EC 5.3.1.16). Genes: hisA (SBU_000884, A0A1F2P5R9)
  1-(5-phospho-beta-D-ribosyl)-5-[(5-phospho-beta-D-ribosylamino)methylideneamino]imidazole-4-carboxamide = 5-[(5-phospho-1-deoxy-D-ribulos-1-ylimino)methylamino]-1-(5-phospho-beta-D-ribosyl)imidazole-4-carboxamide [RHEA:15469]
Step 5 of 9: imidazole glycerol-phosphate synthase (EC 4.3.2.10); glutaminase (EC 3.5.1.2). Genes: hisH (SBU_001494, A0A1F2P4E7)
  5-[(5-phospho-1-deoxy-D-ribulos-1-ylimino)methylamino]-1-(5-phospho-beta-D-ribosyl)imidazole-4-carboxamide + L-glutamine = D-erythro-1-(imidazol-4-yl)glycerol 3-phosphate + 5-amino-1-(5-phospho-beta-D-ribosyl)imidazole-4-carboxamide + L-glutamate + H(+) [RHEA:24793]
  L-glutamine + H2O = L-glutamate + NH4(+) [RHEA:15889]
Step 7 of 9: histidinol-phosphate transaminase (EC 2.6.1.9). Genes: hisC (SBU_000507, A0A1F2P5J9)
  L-histidinol phosphate + 2-oxoglutarate = 3-(imidazol-4-yl)-2-oxopropyl phosphate + L-glutamate [RHEA:23744]
Step 9 of 9: histidinol dehydrogenase (EC 1.1.1.23). Genes: hisD (SBU_000810, A0A1F2P513)
  L-histidinol + 2 NAD(+) + H2O = L-histidine + 2 NADH + 3 H(+) [RHEA:20641]
